Organism: Drosophila melanogaster

Ligands in cell-cell communication lists:
- BthD (Selenoprotein BthD): listed by FlyPhoneDB2; other; low rank; prediction

Receptor: Hs6st